Pyrimidine biosynthesis in Hafnia alvei FB1

Genome GCF_000597785.2 (Gammaproteobacteria); 10 of 10 orthologous groups present.

- PyrB, Asparta (COG0540; Hte carbamoyltransferase, catalytic subunit): AT03_RS19660 (WP_025798423.1, 311 aa)
- PyrC, Dihydroorotase (COG0418; EC 3.5.2.3): AT03_RS13005 (WP_025797203.1, 348 aa)
- AllB, Dihydroorotase (COG0044; EC 3.5.2.3): AT03_RS15025 (WP_025797775.1, 387 aa), AT03_RS19955 (WP_025798531.1, 463 aa)
- PyrD, Dihydroorotate dehydrogenase (COG0167; EC 1.3.5.2): AT03_RS08450 (WP_025800996.1, 336 aa)
- PyrE, Orotate phosphoribosyltransferase (COG0461; EC 2.4.2.10): AT03_RS01170 (WP_025801519.1, 213 aa)
- PyrF, Orotidine-5'-phosphate decarboxylase (COG0284; EC 4.1.1.23): AT03_RS12890 (WP_025797161.1, 241 aa)
- Adk, Adenylate kinase (COG0563; EC 2.7.4.3): AT03_RS16400 (WP_025799917.1, 214 aa)
- PyrH, Uridylate kinase (COG0528; EC 2.7.4.22): AT03_RS17460 (WP_020303583.1, 241 aa)
- Ndk, Nucleoside diphosphate kinase (COG0105; EC 2.7.4.6): AT03_RS05380 (WP_025800427.1, 143 aa)
- PyrG, CTP synthase (UTP-ammonia lyase) (COG0504; EC 6.3.4.2): AT03_RS06050 (WP_025800558.1, 545 aa)
